XMP biosynthesis via de novo pathway in Sagittula stellata E-37

Class: Purine metabolism. Proteins placed by automatic annotation (unreviewed entries).

Sub-pathway: XMP from IMP
Step 1 of 1: IMP dehydrogenase (EC 1.1.1.205). Genes: guaB (SSE37_04965, A3K223)
  IMP + NAD(+) + H2O = XMP + NADH + H(+) [RHEA:11708]
